Protoheme biosynthesis in Brenneria corticis

Class: Porphyrin-containing compound metabolism. Proteins placed by automatic annotation (unreviewed entries).

Sub-pathway: protoheme from protoporphyrin-IX
Step 1 of 1: protoporphyrin ferrochelatase (EC 4.98.1.1); coproporphyrin ferrochelatase (EC 4.99.1.9). Genes: hemH (DDT56_04280, A0A2U1U8U5)
  heme b + 2 H(+) = protoporphyrin IX + Fe(2+) [RHEA:22584]
  Fe-coproporphyrin III + 2 H(+) = coproporphyrin III + Fe(2+) [RHEA:49572]

Not placed at a step:
Other members. Genes: DDT56_12485 (A0A2U1TZ40)
